Siroheme biosynthesis in Thioalkalivibrio nitratireducens DSM 14787

Class: Porphyrin-containing compound metabolism. Proteins placed by automatic annotation (unreviewed entries).

Sub-pathway: precorrin-2 from uroporphyrinogen III
Step 1 of 1: uroporphyrinogen-III C-methyltransferase (EC 2.1.1.107); precorrin-2 dehydrogenase (EC 1.3.1.76); sirohydrochlorin ferrochelatase (EC 4.99.1.4). Genes: cysG [H] (TVNIR_2716, L0DXP5)
  uroporphyrinogen III + 2 S-adenosyl-L-methionine = precorrin-2 + 2 S-adenosyl-L-homocysteine + H(+) [RHEA:32459]
  precorrin-2 + NAD(+) = sirohydrochlorin + NADH + 2 H(+) [RHEA:15613]
  siroheme + 2 H(+) = sirohydrochlorin + Fe(2+) [RHEA:24360]
